RNA degradation - Thermococcus camini
KEGG pathway tcq03018
Organism: Thermococcus camini (Prokaryotes > Archaea > Methanobacteriota > Thermococcus)
Genes are placed on KEGG's reference pathway by orthology. The organism may not use every step.
Class: Genetic Information Processing > Folding, sorting and degradation

Genes:
- csl (TIRI35C_0741): Exosome complex component Csl4 [K07573]
- rrp (TIRI35C_0373): Exosome complex component Rrp4 [K03679]
- rrp (TIRI35C_0375): Exosome complex component Rrp42 [K12589]
- rrp (TIRI35C_0374): Exosome complex component Rrp41 [K11600]
- TIRI35C_0474: conserved protein of unknown function [K01689; EC 4.2.1.11]
- eno (TIRI35C_2119): enolase [K01689; EC 4.2.1.11]
- TIRI35C_1526: putative RNA helicase [K05592; EC 5.6.2.7]
- rnj (TIRI35C_0501): Ribonuclease J [K12574; EC 3.1.-.-]
- TIRI35C_1767: MBL fold metallo-hydrolase [K12574; EC 3.1.-.-]
